DNA replication in Strongylus vulgaris

Class: Genetic information processing. Proteins placed by automatic annotation (unreviewed entries).

Member: ribonucleoside-diphosphate reductase (EC 1.17.4.1). Genes: SVUK_LOCUS13118 (A0A3P7IY92), SVUK_LOCUS17972 (A0A3P7JVN8)
  a 2'-deoxyribonucleoside 5'-diphosphate + [thioredoxin]-disulfide + H2O = a ribonucleoside 5'-diphosphate + [thioredoxin]-dithiol [RHEA:23252]
